MapMan bin: Protein biosynthesis > ribosome biogenesis > large ribosomal subunit (LSU) > LSU processome > 60S ribosomal subunit cytoplasmic maturation > maturation factor (Sdo1)
Species: Vaccinium macrocarpon
Database: MapMan bin assignment (PLAZA 5.0)
Identifier: 17.1.2.2.3.5
Parent bin: Protein biosynthesis > ribosome biogenesis > large ribosomal subunit (LSU) > LSU processome > 60S ribosomal subunit cytoplasmic maturation

Genes assigned to this bin (2):
- vmacro08710
- vmacro21120
